Carbapenem biosynthesis - Shewanella carassii
KEGG pathway scaa00332
Organism: Shewanella carassii (Prokaryotes > Bacteria > other Gammaproteobacteria > Shewanella)
Derived from the reference map by orthology, which does not show that the pathway is active here.
Only part of this genome's gene assignments is listed here.
Class: Metabolism > Biosynthesis of other secondary metabolites

## Reactions
- L-Glutamate => L-Glutamyl 5-phosphate. ATP + L-Glutamate <=> ADP + L-Glutamyl 5-phosphate (R00239, EC 2.7.2.11). Catalysed by glutamate 5-kinase: proB_1 (TUM17387_05240), proB_2 (TUM17387_29200).
- L-Glutamyl 5-phosphate => L-Glutamate 5-semialdehyde. L-Glutamate 5-semialdehyde + Orthophosphate + NADP+ <=> L-Glutamyl 5-phosphate + NADPH + H+ (R03313, EC 1.2.1.41). Catalysed by glutamate-5-semialdehyde dehydrogenase: proA_1 (TUM17387_05230), proA_2 (TUM17387_29190).
